Fatty acid degradation in Acyrthosiphon pisum
Subsystem of Path2Models BMID000000140327, a genome-scale metabolic model of Acyrthosiphon pisum. It holds 34 reactions and 30 genes.
The model assigns no subsystems; reactions are grouped by the KEGG pathway of their KEGG reaction, so a group may be only a fragment of its pathway. Arrows are two-way because the pipeline did not curate directions.

1. myristoyl-CoA:acetylCoA C-myristoyltransferase, EC 2.3.1.155, 2.3.1.16, 2.3.1.9
   CoA + 3-oxopalmitoyl-CoA(4-) ⇌ acetyl-CoA(4-) + myristoyl-CoA(4-)  (intracellular)
   Genes: yip2 or Mtpbeta

2. Lauroyl-CoA:acetyl-CoA C-acyltransferase, EC 2.3.1.155, 2.3.1.16, 2.3.1.9
   CoA + 3-oxotetradecanoyl-CoA ⇌ acetyl-CoA(4-) + lauroyl-CoA(4-)  (intracellular)
   Genes: yip2 or Mtpbeta

3. Decanoyl-CoA:acetyl-CoA C-acyltransferase, EC 2.3.1.155, 2.3.1.16, 2.3.1.9
   CoA + 3-oxolauroyl-CoA ⇌ acetyl-CoA(4-) + decanoyl-CoA  (intracellular)
   Genes: yip2 or Mtpbeta

4. Octanoyl-CoA:acetyl-CoA C-acyltransferase, EC 2.3.1.155, 2.3.1.16, 2.3.1.9
   CoA + 3-oxodecanoyl-CoA ⇌ acetyl-CoA(4-) + octanoyl-CoA(4-)  (intracellular)
   Genes: yip2 or Mtpbeta

5. Hexanoyl-CoA:acetyl-CoA C-acyltransferase, EC 2.3.1.155, 2.3.1.16, 2.3.1.9
   CoA + 3-oxooctanoyl-CoA ⇌ acetyl-CoA(4-) + hexanoyl-CoA  (intracellular)
   Genes: yip2 or Mtpbeta

6. butanoyl-CoA:acetyl-CoA C-butanoyltransferase, EC 2.3.1.155, 2.3.1.16, 2.3.1.9
   CoA + 3-oxohexanoyl-CoA ⇌ acetyl-CoA(4-) + butanoyl-CoA  (intracellular)
   Genes: yip2 or Mtpbeta or Acat1 or LOC100162815 or LOC100165942

7. Acetyl-CoA:acetyl-CoA C-acetyltransferase, EC 2.3.1.16, 2.3.1.9
   CoA + acetoacetyl-CoA(4-) ⇌ 2 acetyl-CoA(4-)  (intracellular)
   Genes: Acat1 or LOC100162815 or LOC100165942

8. Butanoyl-CoA:oxygen 2-oxidoreductase, EC 1.3.3.6, 1.3.8.1, 1.3.8.7, 1.3.99.-, 1.3.99.2, 1.3.99.3
   H(+) + crotonoyl-CoA(4-) + FADH2 ⇌ H(+) + butanoyl-CoA + FAD  (intracellular)
   Genes: LOC100161123 or Arc42 or Mcad or LOC100159207 or LOC100163509 or LOC100168090

9. Hexanoyl-CoA:(acceptor) 2,3-oxidoreductase, EC 1.3.3.6, 1.3.8.1, 1.3.8.7, 1.3.8.8, 1.3.99.-, 1.3.99.13, 1.3.99.2, 1.3.99.3
   H(+) + FADH2 + trans-hex-2-enoyl-CoA ⇌ H(+) + hexanoyl-CoA + FAD  (intracellular)
   Genes: LOC100161123 or Arc42 or Mcad or LOC100159207 or LOC100163509 or LOC100168090 or LOC100159788

10. Octanoyl-CoA:oxygen 2-oxidoreductase, EC 1.3.3.6, 1.3.8.7, 1.3.8.8, 1.3.99.-, 1.3.99.13, 1.3.99.3
   H(+) + octanoyl-CoA(4-) + FAD ⇌ H(+) + FADH2 + trans-oct-2-enoyl-CoA  (intracellular)
   Genes: Mcad or LOC100159207 or LOC100163509 or LOC100168090 or LOC100159788

11. (S)-Hydroxyoctanoyl-CoA hydro-lyase, EC 4.2.1.17, 4.2.1.74
   H2O + trans-oct-2-enoyl-CoA ⇌ (S)-3-hydroxyoctanoyl-CoA  (intracellular)
   Genes: Echs1 or Mtpalpha

12. (S)-hydroxyoctanoyl-CoA:NAD+ oxidoreductase, EC 1.1.1.211, 1.1.1.35
   H(+) + NADH(2-) + 3-oxooctanoyl-CoA ⇌ (S)-3-hydroxyoctanoyl-CoA + NAD(+)  (intracellular)
   Genes: Mtpalpha or Hadh

13. (S)-3-Hydroxyhexadecanoyl-CoA:NAD+ oxidoreductase, EC 1.1.1.211, 1.1.1.35
   H(+) + NADH(2-) + 3-oxopalmitoyl-CoA(4-) ⇌ NAD(+) + (S)-3-hydroxypalmitoyl-CoA  (intracellular)
   Genes: Mtpalpha or Hadh

14. (S)-3-Hydroxyhexadecanoyl-CoA hydro-lyase, EC 4.2.1.17, 4.2.1.74
   H2O + (E)-hexadec-2-enoyl-CoA ⇌ (S)-3-hydroxypalmitoyl-CoA  (intracellular)
   Genes: Echs1 or Mtpalpha

15. (S)-3-Hydroxytetradecanoyl-CoA:NAD+ oxidoreductase, EC 1.1.1.211, 1.1.1.35
   H(+) + NADH(2-) + 3-oxotetradecanoyl-CoA ⇌ (S)-3-hydroxytetradecanoyl-CoA + NAD(+)  (intracellular)
   Genes: Mtpalpha or Hadh

16. (S)-3-Hydroxytetradecanoyl-CoA hydro-lyase, EC 4.2.1.17, 4.2.1.74
   H2O + trans-tetradec-2-enoyl-CoA ⇌ (S)-3-hydroxytetradecanoyl-CoA  (intracellular)
   Genes: Echs1 or Mtpalpha

17. (S)-3-hydroxydodecanoyl-CoA:NAD+ oxidoreductase, EC 1.1.1.211, 1.1.1.35
   H(+) + NADH(2-) + 3-oxolauroyl-CoA ⇌ (S)-3-hydroxylauroyl-CoA + NAD(+)  (intracellular)
   Genes: Mtpalpha or Hadh

18. (S)-3-Hydroxydodecanoyl-CoA hydro-lyase, EC 4.2.1.17, 4.2.1.74
   H2O + trans-dodec-2-enoyl-CoA(4-) ⇌ (S)-3-hydroxylauroyl-CoA  (intracellular)
   Genes: Echs1 or Mtpalpha

19. (S)-hydroxydecanoyl-CoA:NAD+ oxidoreductase, EC 1.1.1.211, 1.1.1.35
   H(+) + NADH(2-) + 3-oxodecanoyl-CoA ⇌ (S)-3-hydroxydecanoyl-CoA + NAD(+)  (intracellular)
   Genes: Mtpalpha or Hadh

20. (S)-Hydroxydecanoyl-CoA hydro-lyase, EC 4.2.1.17, 4.2.1.74
   H2O + trans-dec-2-enoyl-CoA ⇌ (S)-3-hydroxydecanoyl-CoA  (intracellular)
   Genes: Echs1 or Mtpalpha

21. (S)-hydroxyhexanoyl-CoA:NAD+ oxidoreductase, EC 1.1.1.211, 1.1.1.35
   H(+) + NADH(2-) + 3-oxohexanoyl-CoA ⇌ (S)-3-hydroxyhexanoyl-CoA + NAD(+)  (intracellular)
   Genes: Mtpalpha or Hadh

22. (S)-Hydroxyhexanoyl-CoA hydro-lyase, EC 4.2.1.-, 4.2.1.17, 4.2.1.74
   H2O + trans-hex-2-enoyl-CoA ⇌ (S)-3-hydroxyhexanoyl-CoA  (intracellular)
   Genes: Echs1 or Mtpalpha

23. (S)-3-Hydroxybutanoyl-CoA:NAD+ oxidoreductase, EC 1.1.1.157, 1.1.1.211, 1.1.1.35
   H(+) + NADH(2-) + acetoacetyl-CoA(4-) ⇌ (S)-3-hydroxybutanoyl-CoA(4-) + NAD(+)  (intracellular)
   Genes: Hadh

24. (S)-3-Hydroxybutanoyl-CoA hydro-lyase, EC 4.2.1.-, 4.2.1.116, 4.2.1.17, 4.2.1.55
   H2O + crotonoyl-CoA(4-) ⇌ (S)-3-hydroxybutanoyl-CoA(4-)  (intracellular)
   Genes: Echs1 or Mtpalpha

25. primary_alcohol:NAD+ oxidoreductase, EC 1.1.1.1, 1.1.1.71
   H(+) + NADH(2-) + aldehyde ⇌ NAD(+) + a primary alcohol  (intracellular)
   Genes: Fdh

26. Aldehyde:NAD+ oxidoreductase, EC 1.2.1.3, 1.2.1.5
   H2O + aldehyde + NAD(+) ⇌ 2 H(+) + NADH(2-) + fatty acid anion  (intracellular)
   Genes: Aldh7A1 or LOC100162800 or Aldh

27. Decanoyl-CoA:(acceptor) 2,3-oxidoreductase, EC 1.3.3.6, 1.3.8.7, 1.3.8.8, 1.3.99.-, 1.3.99.13, 1.3.99.3
   H(+) + FADH2 + trans-dec-2-enoyl-CoA ⇌ H(+) + decanoyl-CoA + FAD  (intracellular)
   Genes: Mcad or LOC100159207 or LOC100163509 or LOC100168090 or LOC100159788

28. Lauroyl-CoA:(acceptor) 2,3-oxidoreductase, EC 1.3.3.6, 1.3.8.7, 1.3.8.8, 1.3.99.-, 1.3.99.13, 1.3.99.3
   H(+) + lauroyl-CoA(4-) + FAD ⇌ H(+) + FADH2 + trans-dodec-2-enoyl-CoA(4-)  (intracellular)
   Genes: Mcad or LOC100159207 or LOC100163509 or LOC100168090 or LOC100159788

29. Tetradecanoyl-CoA:(acceptor) 2,3-oxidoreductase, EC 1.3.3.6, 1.3.8.7, 1.3.8.8, 1.3.8.9, 1.3.99.-, 1.3.99.13, 1.3.99.3
   H(+) + myristoyl-CoA(4-) + FAD ⇌ H(+) + FADH2 + trans-tetradec-2-enoyl-CoA  (intracellular)
   Genes: Mcad or LOC100159207 or LOC100163509 or LOC100168090 or Acadvl or LOC100159788

30. cis,cis-3,6-Dodecadienoyl-CoA delta3-cis-delta2-trans-isomerase, EC 5.3.3.8
   trans,cis-Lauro-2,6-dienoyl-CoA ⇌ cis,cis-3,6-Dodecadienoyl-CoA  (intracellular)
   Genes: LOC100162806 or LOC100166810

31. Glutaryl-CoA:(acceptor) 2,3-oxidoreductase (decarboxylating), EC 1.3.8.6, 1.3.99.7
   H(+) + CO(2) + crotonoyl-CoA(4-) + FADH2 ⇌ 2 H(+) + glutaryl-CoA(5-) + FAD  (intracellular)
   Genes: LOC100163339

32. Palmitoyl-CoA:oxygen 2-oxidoreductase, EC 1.3.3.6, 1.3.8.7, 1.3.8.8, 1.3.8.9, 1.3.99.-, 1.3.99.13, 1.3.99.3
   H(+) + palmitoyl-CoA + FAD ⇌ H(+) + FADH2 + (E)-hexadec-2-enoyl-CoA  (intracellular)
   Genes: Mcad or LOC100159207 or LOC100163509 or LOC100168090 or Acadvl or LOC100159788

33. Palmitate:CoA ligase (AMP-forming), EC 6.2.1.12, 6.2.1.3
   diphosphate(3-) + AMP + palmitoyl-CoA ⇌ palmitate + CoA + ATP  (intracellular)
   Genes: LOC100159821 or Acsl or bgm or Ppt2 or Ppt1

34. Palmitoyl-CoA:L-carnitine O-palmitoyltransferase, EC 2.3.1.21
   (R)-carnitine + palmitoyl-CoA ⇌ CoA + (S)-palmitoylcarnitine  (intracellular)
   Genes: CPT2 or whd

Genes: Echs1, Mtpalpha, Hadh, yip2, Mtpbeta, Acat1, LOC100162815, LOC100165942, LOC100161123, Arc42, Mcad, LOC100159207, LOC100163509, LOC100168090, LOC100159788, LOC100162806, LOC100166810, Fdh, LOC100163339, Acadvl, Aldh7A1, LOC100162800, Aldh, LOC100159821, Acsl, bgm, Ppt2, Ppt1, CPT2, whd